Pectin degradation in Sphingopyxis witflariensis

Class: Glycan metabolism. Proteins placed by automatic annotation (unreviewed entries).

Sub-pathway: 2-dehydro-3-deoxy-D-gluconate from pectin
Step 4 of 5: 5-dehydro-4-deoxy-D-glucuronate isomerase (EC 5.3.1.17). Genes: kduI (CDQ91_05915, A0A246K498)
  5-dehydro-4-deoxy-D-glucuronate = 3-deoxy-D-glycero-2,5-hexodiulosonate [RHEA:23896]
